One subsystem of 16bestgem Ectocarpus fasciculatus MALE, a genome-scale metabolic model of Ectocarpus fasciculatus: 4 reactions and 14 genes.

reaction | equation | compartment | EC | gene rule | PMID
RXN-13441 | malonyl-CoA + α-linolenoyl-CoA + H+ → (11Z,14Z,17Z)-3-oxoicosatrienoyl-CoA + coenzyme A + CO2 | cytosol | - | (E_fasciculatus_M_contig135_3031_1) or (E_fasciculatus_M_contig202_6720_1) or (E_fasciculatus_M_contig118_1911_1) or (E_fasciculatus_M_contig5_14014_1) or (E_fasciculatus_M_contig16_4537_1) or (E_fasciculatus_M_contig58_15106_1) or (E_fasciculatus_M_contig17_4941_1) | -
RXN-12994 | (11Z,14Z,17Z)-3-oxoicosatrienoyl-CoA + NAD(P)H + H+ → (3R,11Z,14Z,17Z)-3-hydroxyicosatrienoyl-CoA + NAD(P)+ | cytosol | - | (E_fasciculatus_M_contig131_2858_1) or (E_fasciculatus_M_contig3_9810_1) | -
RXN-13001 | (3R,11Z,14Z,17Z)-3-hydroxyicosatrienoyl-CoA → (2E,11Z,14Z,17Z)-icosatetraenoyl-CoA + H2O | cytosol | - | (E_fasciculatus_M_contig42_12891_1) or (E_fasciculatus_M_contig81_17863_1 and E_fasciculatus_M_contig81_17865_1) | -
RXN-12997 | (2E,11Z,14Z,17Z)-icosatetraenoyl-CoA + NADH + H+ → (11Z,14Z,17Z)-icosatrienoyl-CoA + NAD+ | cytosol | - | (E_fasciculatus_M_contig1_402_1) or (E_fasciculatus_M_contig6_15274_1) | -

Subsystem: juniperonate biosynthesis